Pyruvate fermentation in Desulforamulus aeronauticus DSM 10349

Class: Fermentation. Proteins placed by automatic annotation (unreviewed entries).

Sub-pathway: formate from pyruvate
Step 1 of 1: formate C-acetyltransferase (EC 2.3.1.54). Genes: SAMN02745123_03361 (A0A1M6VUQ4)
  formate + acetyl-CoA = pyruvate + CoA [RHEA:11844]
